L-valine degradation in Falsigemmobacter faecalis

Class: Amino-acid degradation. Proteins placed by automatic annotation (unreviewed entries).

Member: 3-hydroxyisobutyrate dehydrogenase (EC 1.1.1.31). Genes: mmsB (EG244_09895, A0A3P3DMH4)
  3-hydroxy-2-methylpropanoate + NAD(+) = 2-methyl-3-oxopropanoate + NADH + H(+) [RHEA:17681]
